Organism: Bacillus swezeyi. Proteins placed by automatic annotation (unreviewed entries).

Sub-pathway: phenylpyruvate from prephenate
Step 1 of 1: prephenate dehydratase (EC 4.2.1.51). Genes: pheA (BW143_12740, A0A1R1QJ80)
  prephenate + H(+) = 3-phenylpyruvate + CO2 + H2O [RHEA:21648]

Pathway: L-phenylalanine biosynthesis (amino-acid biosynthesis) in Bacillus swezeyi.
